Alpha-ribazole biosynthesis in Yoonia vestfoldensis

Class: Nucleoside biosynthesis. Proteins placed by automatic annotation (unreviewed entries).

Sub-pathway: alpha-ribazole from 5,6-dimethylbenzimidazole
Step 1 of 2: nicotinate-nucleotide--dimethylbenzimidazole phosphoribosyltransferase (EC 2.4.2.21). Genes: cobU (LOKVESSMR4R_00929, A0A1Y0EA40)
  5,6-dimethylbenzimidazole + nicotinate beta-D-ribonucleotide = alpha-ribazole 5'-phosphate + nicotinate + H(+) [RHEA:11196]
